MapMan bin: Carbohydrate metabolism > oligosaccharide metabolism > galactinol-sucrose galactosyltransferase
Species: Triticum dicoccoides
Database: MapMan bin assignment (PLAZA 5.0)
Identifier: 3.4.5
Parent bin: Carbohydrate metabolism > oligosaccharide metabolism

Genes assigned to this bin (4):
- LOC119329985 (probable galactinol--sucrose galactosyltransferase 6)
- LOC119329720 (probable galactinol--sucrose galactosyltransferase 1)
- LOC119339011 (probable galactinol--sucrose galactosyltransferase 6)
- LOC119338477 (probable galactinol--sucrose galactosyltransferase 1)
